Glutamatergic synapse - Sciurus carolinensis (gray squirrel)
KEGG pathway ncar04724
Organism: Sciurus carolinensis (gray squirrel) (Eukaryotes > Animals > Mammals > Rodents)
Derived from the reference map by orthology, which does not show that the pathway is active here.
Class: Organismal Systems > Nervous system

## Interactions and regulation (reference wiring, genes placed by orthology)
* Key: -> activation, -| inhibition, => induced expression, =| repressed expression, --- binding, -+- dissociation, ..> indirect effect, -/- lost interaction, ... state change.
* Grm7 -> Gnai3 group (Gnai3, Gnai1, Gnai2, Gnao1, Gnb1, Gnb2, Gnb4, Gnb5, Gng3, Gng4, Gng5, Gng7, Gng8, Gng10, Gng11, Gng14, Gng12, Gngt1, Gngt2, 124961463 [GNG5], 124961876 [GNG5], 124965653 [GNG5], 124970655 [GNG10], 124975713 [GNG10])
* Gnai3 group -> Kcnj3
* Gnai3 group -| Adcy1 group (Adcy1, Adcy2, Adcy3, Adcy4, Adcy5, Adcy6, Adcy7, Adcy8, Adcy9); Cacna1a
* Adcy1 group -> 3',5'-Cyclic AMP
* 3',5'-Cyclic AMP -> Prkaca/Prkacb
* Kcnj3 -| Cacna1a
* Lzts3 --- Shank1/Shank3
* Ppp3cc group (Ppp3cc, Ppp3cb, Ppp3ca, Ppp3r1, Ppp3r2) -> Grm1/Grm5
* Grm1/Grm5 -> Grin1 group (Grin1, Grin2a, Grin2b, Grin2c, Grin2d, Grin3a, Grin3b); Trpc1; Gnaq; Gnas/124978161 [GNAS]
* Grm1/Grm5 --- Ncdn
* Grin1 group --- Dlg4
* Dlg4 --- Dlgap1
* Dlgap1 --- Shank1/Shank3
* Gnas/124978161 [GNAS] -> Adcy1 group
* Adcy1 group -> L-Glutamine
* L-Glutamine -> Prkaca/Prkacb
* Gnaq -> Plcb3 group (Plcb3, Plcb4, Plcb1, Plcb2)
* Plcb3 group -> D-myo-Inositol 1,4,5-trisphosphate; Diacylglycerol
* Diacylglycerol -> Prkca/Prkcb/Prkcg
* Prkca/Prkcb/Prkcg -> Pla2g4a group (Pla2g4a, Pla2g4c, Pla2g4b, Pla2g4f, Pla2g4d, Pla2g4e); Pld2/Pld1; Mapk3/Mapk1
* D-myo-Inositol 1,4,5-trisphosphate -> Itpr1/Itpr2/Itpr3
* L-Glutamate -> Grm5; Grm3; Grm4/Grm8; Grm2/Grm3; Grik1 group (Grik1, Grik2, Grik3, Grik4, Grik5); Gria1 group (Gria1, Gria2, Gria3, Gria4); Grin1 group; Grm1/Grm5; Grm4/Grm6; Grm7/Grm8
* Grm2/Grm3 -> Gnai3 group; Grk2/Grk3
* Grm4/Grm8 -> Gnai3 group
* Grm2/Grm3 -> Gnai1 group (Gnai3, Gnai1, Gnai2, Gnao1)
* Gnai1 group -| Adcy1 group
* Grm7/Grm8 -> Gnai1 group
* Grm4/Grm6 -> Gnai1 group
* Calcium cation -> Prkca/Prkcb/Prkcg

## Genes
* Grk2 (124960255): beta-adrenergic receptor kinase 1 isoform X1 [K00910; EC 2.7.11.15]
* Grk3 (124990808): beta-adrenergic receptor kinase 2 isoform X1 [K00910; EC 2.7.11.15]
* Pld2 (124980798): phospholipase D2 isoform X1 [K01115; EC 3.1.4.4]
* Pld1 (124992927): phospholipase D1 isoform X1 [K01115; EC 3.1.4.4]
* Gls (124979201): glutaminase kidney isoform, mitochondrial isoform X1 [K01425; EC 3.5.1.2]
* Gls2 (124982522): glutaminase liver isoform, mitochondrial isoform X1 [K01425; EC 3.5.1.2]
* Glul (124961581): glutamine synthetase [K01915; EC 6.3.1.2]
* Prkca (124979014): protein kinase C alpha type isoform X1 [K02677; EC 2.7.11.13]
* Cacna1a (124969155): voltage-dependent calcium channel P/Q type alpha-1A [K04344]
* Prkaca (124969119): cAMP-dependent protein kinase catalytic subunit alpha isoform X1 [K04345; EC 2.7.11.11]
* Prkacb (124985819): cAMP-dependent protein kinase catalytic subunit beta isoform X1 [K04345; EC 2.7.11.11]
* Gng14 (124969192): putative guanine nucleotide-binding protein G(I)\/G(S)\/G(O) subunit gamma-14 [K04347]
* Gng12 (124993726): guanine nucleotide-binding protein G(I)\/G(S)\/G(O) subunit gamma-12 [K04347]
* Ppp3cc (124982403): serine/threonine-protein phosphatase 2B catalytic subunit gamma isoform isoform X1 [K04348; EC 3.1.3.16]
* Ppp3cb (124984768): serine/threonine-protein phosphatase 2B catalytic subunit beta isoform isoform X1 [K04348; EC 3.1.3.16]
* Ppp3ca (124994051): serine/threonine-protein phosphatase 2B catalytic subunit alpha isoform isoform X1 [K04348; EC 3.1.3.16]
* Mapk3 (124970294): mitogen-activated protein kinase 3 [K04371; EC 2.7.11.24]
* Mapk1 (124990635): LOW QUALITY PROTEIN: mitogen-activated protein kinase 1-like [K04371; EC 2.7.11.24]
* Gnao1 (124967520): guanine nucleotide-binding protein G(o) subunit alpha isoform X1 [K04534]
* Gnb1 (124976089): guanine nucleotide-binding protein G(I)\/G(S)\/G(T) subunit beta-1 [K04536]
* Gnb2 (124969987): guanine nucleotide-binding protein G(I)\/G(S)\/G(T) subunit beta-2 [K04537]
* Gnb4 (124993231): guanine nucleotide-binding protein subunit beta-4 isoform X1 [K04538]
* Gnb5 (124978030): guanine nucleotide-binding protein subunit beta-5 [K04539]
* Gng3 (124960444): guanine nucleotide-binding protein G(I)/G(S)/G(O) subunit gamma-3 [K04540]
* Gng4 (124961969): guanine nucleotide-binding protein G(I)/G(S)/G(O) subunit gamma-4 [K04541]
* 124961463: guanine nucleotide-binding protein G(I)\/G(S)\/G(O) subunit gamma-5 [K04542]
* 124961876: guanine nucleotide-binding protein G(I)\/G(S)\/G(O) subunit gamma-5-like [K04542]
* 124965653: guanine nucleotide-binding protein G(I)\/G(S)\/G(O) subunit gamma-5-like [K04542]
* Gng5 (124978139): guanine nucleotide-binding protein G(I)\/G(S)\/G(O) subunit gamma-5 [K04542]
* Gng7 (124968657): guanine nucleotide-binding protein G(I)\/G(S)\/G(O) subunit gamma-7 [K04543]
* Gng8 (124967414): guanine nucleotide-binding protein G(I)/G(S)/G(O) subunit gamma-8 [K04544]
* Gng10 (124964520): guanine nucleotide-binding protein G(I)/G(S)/G(O) subunit gamma-10 [K04545]
* 124970655: guanine nucleotide-binding protein G(I)/G(S)/G(O) subunit gamma-10 [K04545]
* 124975713: guanine nucleotide-binding protein G(I)/G(S)/G(O) subunit gamma-10 [K04545]
* Gng11 (124991054): guanine nucleotide-binding protein G(I)/G(S)/G(O) subunit gamma-11 [K04546]
* Gngt1 (124990131): guanine nucleotide-binding protein G(T) subunit gamma-T1 [K04548]
* Gngt2 (124980134): guanine nucleotide-binding protein G(I)/G(S)/G(O) subunit gamma-T2 [K04549]
* Grm1 (124989681): metabotropic glutamate receptor 1 isoform X1 [K04603]
* Grm5 (124958602): metabotropic glutamate receptor 5 [K04604]
* Grm2 (124993386): metabotropic glutamate receptor 2 [K04605]
* Grm3 (124991869): metabotropic glutamate receptor 3 [K04606]
* Grm4 (124988756): metabotropic glutamate receptor 4 [K04607]
* Grm6 (124987179): metabotropic glutamate receptor 6 [K04608]
* Grm7 (124971238): metabotropic glutamate receptor 7 isoform X1 [K04609]
* Grm8 (124990794): metabotropic glutamate receptor 8 isoform X1 [K04610]
* Gnai3 (124988012): guanine nucleotide-binding protein G(i) subunit alpha-3 [K04630]
* Gnai1 (124991078): guanine nucleotide-binding protein G(i) subunit alpha-1 [K04630]
* Gnai2 (124992673): guanine nucleotide-binding protein G(i) subunit alpha-2 [K04630]
* Gnas (124975134): guanine nucleotide-binding protein G(s) subunit alpha isoforms XLas isoform X1 [K04632]
* 124978161: neuroendocrine secretory protein 55 [K04632]
* Gnaq (124964255): guanine nucleotide-binding protein G(q) subunit alpha [K04634]
* Cacna1c (124982084): voltage-dependent calcium channel L type alpha-1C [K04850]
* Cacna1d (124968359): voltage-dependent calcium channel L type alpha-1D [K04851]
* Itpr1 (124970932): inositol 1,4,5-trisphosphate receptor type 1 isoform X1 [K04958]
* Itpr2 (124983533): inositol 1,4,5-triphosphate receptor type 2 [K04959]
* Itpr3 (124988553): inositol 1,4,5-trisphosphate receptor type 3 [K04960]
* Trpc1 (124993142): transient receptor potential cation channel subfamily C member 1 [K04964]
* Kcnj3 (124980509): potassium inwardly-rectifying channel subfamily J member 3 [K04997]
* Gria1 (124986940): glutamate receptor 1 isoform X1 [K05197]
* Gria2 (124994514): glutamate receptor 2 isoform X1 [K05198]
* Gria3 (124971795): glutamate receptor 3 isoform X1 [K05199]
* Gria4 (124958112): glutamate receptor 4 isoform X1 [K05200]
* Grik1 (124992742): glutamate receptor, ionotropic kainate 1 [K05201]
* Grik2 (124988242): glutamate receptor, ionotropic kainate 2 [K05202]
* Grik3 (124958345): glutamate receptor, ionotropic kainate 3 [K05203]
* Grik4 (124960400): glutamate receptor, ionotropic kainate 4 [K05204]
* Grik5 (124967286): glutamate receptor, ionotropic kainate 5 [K05205]
* Grin1 (124964369): glutamate receptor ionotropic, NMDA 1 [K05208]
* Grin2a (124970656): glutamate receptor ionotropic, NMDA 2A [K05209]
* Grin2b (124983215): glutamate receptor ionotropic, NMDA 2B [K05210]
* Grin2c (124979849): glutamate receptor ionotropic, NMDA 2C [K05211]
* Grin2d (124966828): glutamate receptor ionotropic, NMDA 2D [K05212]
* Grin3a (124963937): glutamate receptor ionotropic, NMDA 3A [K05213]
* Grin3b (124968675): glutamate receptor ionotropic, NMDA 3B [K05214]
* Slc1a1 (124964655): excitatory amino acid transporter 3 [K05612]
* Slc1a2 (124958647): excitatory amino acid transporter 2 isoform X1 [K05613]
* Slc1a3 (124986716): excitatory amino acid transporter 1 [K05614]
* Slc1a6 (124968620): excitatory amino acid transporter 4 isoform X1 [K05617]
* Slc1a7 (124984010): excitatory amino acid transporter 5 [K05618]
* Plcb3 (124959812): 1-phosphatidylinositol 4,5-bisphosphate phosphodiesterase beta-3 isoform X1 [K05858; EC 3.1.4.11]
* Plcb4 (124972679): 1-phosphatidylinositol 4,5-bisphosphate phosphodiesterase beta-4 isoform X1 [K05858; EC 3.1.4.11]
* Plcb1 (124976705): 1-phosphatidylinositol 4,5-bisphosphate phosphodiesterase beta-1 isoform X1 [K05858; EC 3.1.4.11]
* Plcb2 (124977474): 1-phosphatidylinositol 4,5-bisphosphate phosphodiesterase beta-2 isoform X1 [K05858; EC 3.1.4.11]
* Ppp3r1 (124963548): calcineurin subunit B type 1 [K06268]
* Ppp3r2 (124963939): calcineurin subunit B type 2 [K06268]
* Adcy1 (124990345): adenylate cyclase type 1 [K08041; EC 4.6.1.1]
* Adcy2 (124987010): adenylate cyclase type 2 [K08042; EC 4.6.1.1]
* Adcy3 (124962927): adenylate cyclase type 3 isoform X1 [K08043; EC 4.6.1.1]
* Adcy4 (124978229): LOW QUALITY PROTEIN: adenylate cyclase type 4-like [K08044; EC 4.6.1.1]
* Adcy5 (124992559): adenylate cyclase type 5 isoform X1 [K08045; EC 4.6.1.1]
* Adcy6 (124983776): adenylate cyclase type 6 [K08046; EC 4.6.1.1]
* Adcy7 (124966834): adenylate cyclase type 7 isoform X1 [K08047; EC 4.6.1.1]
* Adcy8 (124965096): adenylate cyclase type 8 isoform X1 [K08048; EC 4.6.1.1]
* Adcy9 (124970113): LOW QUALITY PROTEIN: adenylate cyclase type 9-like [K08049; EC 4.6.1.1]
* Dlg4 (124981029): disks large homolog 4 isoform X1 [K11828]
* Slc17a6 (124958036): vesicular glutamate transporter 2 [K12302]
* Slc17a7 (124966886): vesicular glutamate transporter 1 [K12302]
* Slc17a8 (124983425): vesicular glutamate transporter 3 isoform X1 [K12302]
* Slc38a3 (124993360): solute carrier family 38 (sodium-coupled neutral amino acid transporter), member 3 [K13576]
* Slc38a2 (124982554): solute carrier family 38 (sodium-coupled neutral amino acid transporter), member 2 [K14207]
* Slc38a1 (124982232): solute carrier family 38 (sodium-coupled neutral amino acid transporter), member 1 [K14990]
* Dlgap1 (124965630): disks large-associated protein 1 isoform X1 [K15008]
* Shank1 (124967090): LOW QUALITY PROTEIN: SH3 and multiple ankyrin repeat domains protein 1-like [K15009]
* Shank3 (124982075): LOW QUALITY PROTEIN: SH3 and multiple ankyrin repeat domains protein 3-like [K15009]
* Pla2g4a (124962073): cytosolic phospholipase A2 isoform X1 [K16342; EC 3.1.1.4]
* Pla2g4c (124974890): cytosolic phospholipase A2 gamma-like [K16342; EC 3.1.1.4]
* Pla2g4b (124976716): cytosolic phospholipase A2 beta [K16342; EC 3.1.1.4]
* Pla2g4f (124976990): cytosolic phospholipase A2 zeta-like isoform X1 [K16342; EC 3.1.1.4]
* Pla2g4d (124978216): cytosolic phospholipase A2 delta-like [K16342; EC 3.1.1.4]
* Pla2g4e (124978217): cytosolic phospholipase A2 epsilon-like [K16342; EC 3.1.1.4]
* Prkcb (124970211): LOW QUALITY PROTEIN: protein kinase C beta type-like [K19662; EC 2.7.11.13]
* Prkcg (124967611): protein kinase C gamma type [K19663; EC 2.7.11.13]
* Lzts3 (124978291): leucine zipper putative tumor suppressor 3 [K26472]
* Ncdn (124976312): neurochondrin [K27819]
